# Lipid metabolism > phytosterol biosynthesis > phytosterol C4-demethylation complex > scaffold protein component ERG28

Organism: Arabidopsis thaliana
Source: MapMan bin assignment (PLAZA 5.0)

Genes assigned to this bin (1):
- ERG28 (ergosterol biosynthesis protein)

Identifier: 5.5.2.5
Parent bin: Lipid metabolism > phytosterol biosynthesis > phytosterol C4-demethylation complex
